MapMan bin: RNA processing > RNA modification > tRNA methylation > tRNA guanosine-methyltransferase (TRM5)
Species: Selaginella moellendorffii
Database: MapMan bin assignment (PLAZA 5.0)
Identifier: 16.5.7.10
Parent bin: RNA processing > RNA modification > tRNA methylation

Genes assigned to this bin (1):
- SMO141G0090
